Organism: Pseudomonas moraviensis. Proteins placed by automatic annotation (unreviewed entries).

Sub-pathway: 5-aminolevulinate from L-glutamyl-tRNA(Glu)
Step 1 of 2: glutamyl-tRNA reductase (EC 1.2.1.70). Genes: hemA (CKQ80_19000, A0A2A2PNP9)
  (S)-4-amino-5-oxopentanoate + tRNA(Glu) + NADP(+) = L-glutamyl-tRNA(Glu) + NADPH + H(+) [RHEA:12344]
Step 2 of 2: glutamate-1-semialdehyde 2,1-aminomutase (EC 5.4.3.8). Genes: hemL (CKQ80_17610, A0A2A2PNJ3)
  (S)-4-amino-5-oxopentanoate = 5-aminolevulinate [RHEA:14265]

Sub-pathway: coproporphyrinogen-III from 5-aminolevulinate
Step 1 of 4: porphobilinogen synthase (EC 4.2.1.24). Genes: CKQ80_03740 (A0A2A2PG40), CKQ80_14995 (A0A2A2PLS9)
  2 5-aminolevulinate = porphobilinogen + 2 H2O + H(+) [RHEA:24064]
Step 2 of 4: hydroxymethylbilane synthase (EC 2.5.1.61). Genes: hemC (CKQ80_14880, A0A2A2PLK5)
  4 porphobilinogen + H2O = hydroxymethylbilane + 4 NH4(+) [RHEA:13185]
Step 3 of 4: uroporphyrinogen-III synthase (EC 4.2.1.75). Genes: CKQ80_14885 (A0A2A2PM86)
  hydroxymethylbilane = uroporphyrinogen III + H2O [RHEA:18965]
Step 4 of 4: uroporphyrinogen decarboxylase (EC 4.1.1.37). Genes: hemE (CKQ80_11635, A0A2A2PKE1)
  uroporphyrinogen III + 4 H(+) = coproporphyrinogen III + 4 CO2 [RHEA:19865]

Sub-pathway: protoporphyrinogen-IX from coproporphyrinogen-III (AdoMet route)
Step 1 of 1: coproporphyrinogen dehydrogenase (EC 1.3.98.3). Genes: hemN (CKQ80_04235, A0A2A2PG06)
  coproporphyrinogen III + 2 S-adenosyl-L-methionine = protoporphyrinogen IX + 2 5'-deoxyadenosine + 2 L-methionine + 2 CO2 [RHEA:15425]

Sub-pathway: protoporphyrinogen-IX from coproporphyrinogen-III (O2 route)
Step 1 of 1: coproporphyrinogen oxidase (EC 1.3.3.3). Genes: hemF (CKQ80_13635, A0A2A2PLM8)
  coproporphyrinogen III + O2 + 2 H(+) = protoporphyrinogen IX + 2 CO2 + 2 H2O [RHEA:18257]

Sub-pathway: protoporphyrin-IX from protoporphyrinogen-IX
Step 1 of 1. Genes: CKQ80_16775 (A0A2A2PN44)
  protoporphyrinogen IX + 3 A = protoporphyrin IX + 3 AH2 [RHEA:62000]

Pathway: protoporphyrin-IX biosynthesis (porphyrin-containing compound metabolism) in Pseudomonas moraviensis.
